Dimethylallyl diphosphate biosynthesis in Trachymyrmex septentrionalis

Class: Isoprenoid biosynthesis. Proteins placed by automatic annotation (unreviewed entries).

Sub-pathway: dimethylallyl diphosphate from isopentenyl diphosphate
Step 1 of 1: isopentenyl-diphosphate Delta-isomerase (EC 5.3.3.2). Genes: ALC56_08900 (A0A195FAP2)
  isopentenyl diphosphate = dimethylallyl diphosphate [RHEA:23284]
